DNA damage response > DNA damage sensing and signalling > DNA damage checkpoint activation > ATR-ATRIP DNA damage sensor complex
Lonicera japonica, MapMan bin assignment (PLAZA 5.0)

Identifier: 14.1.3.1
Parent bin: DNA damage response > DNA damage sensing and signalling > DNA damage checkpoint activation
Child terms with annotated genes: DNA damage response > DNA damage sensing and signalling > DNA damage checkpoint activation > ATR-ATRIP DNA damage sensor complex > kinase component ATR (1)

DNA damage response > DNA damage sensing and signalling > DNA damage checkpoint activation > ATR-ATRIP DNA damage sensor complex > kinase component ATR (1):
Lj5A175T98
